# Peinf101Scf00571g28002 targets (part 1 of 2)

Organism: Petunia inflata
Source: PlantRegMap
Method: promoter scan with the factor's binding motif, no further support

Genes with the motif in their promoter (1993):
Peinf101Ctg12151113g00001, Peinf101Ctg12967429g00002, Peinf101Ctg13214654g00003, Peinf101Ctg13260148g00001, Peinf101Ctg13333088g00001, Peinf101Ctg13372396g00001, Peinf101Ctg13372706g00001, Peinf101Ctg13442000g00001, Peinf101Ctg13483096g00001, Peinf101Ctg13499780g00003, Peinf101Ctg13512538g00002, Peinf101Ctg13524734g00004, Peinf101Ctg13545858g00001, Peinf101Ctg13549672g00001, Peinf101Ctg13560126g00001, Peinf101Ctg13581036g00001, Peinf101Ctg13613356g00003, Peinf101Ctg13618058g00001, Peinf101Ctg13623361g00002, Peinf101Ctg13657113g00003, Peinf101Ctg13660377g00003, Peinf101Ctg13668109g00001, Peinf101Ctg13681439t00001, Peinf101Ctg13731160g00004, Peinf101Ctg13759759g00002,
Peinf101Ctg13775588g00004, Peinf101Ctg13775768g00003, Peinf101Ctg13786836g00003, Peinf101Ctg13808414g00003, Peinf101Ctg13812973g00005, Peinf101Scf00001g04014, Peinf101Scf00001g16017, Peinf101Scf00001g16018, Peinf101Scf00001g20017, Peinf101Scf00001g23027, Peinf101Scf00003g00010, Peinf101Scf00004g01027, Peinf101Scf00009g16005, Peinf101Scf00011g01021, Peinf101Scf00013g01001, Peinf101Scf00013g11016, Peinf101Scf00013g13016, Peinf101Scf00013g15003, Peinf101Scf00013g16003, Peinf101Scf00015g06014, Peinf101Scf00018g02010, Peinf101Scf00019g01031, Peinf101Scf00019g01032, Peinf101Scf00019g02024, Peinf101Scf00019g04028,
Peinf101Scf00019g10003, Peinf101Scf00019g10040, Peinf101Scf00019g11007, Peinf101Scf00019g18005, Peinf101Scf00019g25011, Peinf101Scf00019t01001, Peinf101Scf00022g02026, Peinf101Scf00022g03031, Peinf101Scf00022g03035, Peinf101Scf00022g05035, Peinf101Scf00023g00001, Peinf101Scf00025g00012, Peinf101Scf00026g02002, Peinf101Scf00030g04018, Peinf101Scf00032g00006, Peinf101Scf00032g04019, Peinf101Scf00032g07018, Peinf101Scf00032g23022, Peinf101Scf00034g02009, Peinf101Scf00035g11009, Peinf101Scf00036g11007, Peinf101Scf00036t06001, Peinf101Scf00037g03007, Peinf101Scf00037g04015, Peinf101Scf00037g16006,
Peinf101Scf00038g02009, Peinf101Scf00038g06001, Peinf101Scf00039g06011, Peinf101Scf00039g13004, Peinf101Scf00039g15004, Peinf101Scf00039g21016, Peinf101Scf00042g03011, Peinf101Scf00042g04004, Peinf101Scf00042g06013, Peinf101Scf00043g04023, Peinf101Scf00044g13002, Peinf101Scf00044g20016, Peinf101Scf00047g02024, Peinf101Scf00047g04025, Peinf101Scf00049g04021, Peinf101Scf00049g04032, Peinf101Scf00049g05012, Peinf101Scf00049g06016, Peinf101Scf00049g09005, Peinf101Scf00049g09034, Peinf101Scf00049g13028, Peinf101Scf00049g14015, Peinf101Scf00049t11001, Peinf101Scf00049t16010, Peinf101Scf00050g08002,
Peinf101Scf00053g05012, Peinf101Scf00055g00005, Peinf101Scf00055g02030, Peinf101Scf00055g05018, Peinf101Scf00055g05019, Peinf101Scf00055g07003, Peinf101Scf00055g13003, Peinf101Scf00055g21021, Peinf101Scf00056g05007, Peinf101Scf00056g11020, Peinf101Scf00056g18027, Peinf101Scf00056g18034, Peinf101Scf00056g19004, Peinf101Scf00057g09001, Peinf101Scf00058g12012, Peinf101Scf00060g09018, Peinf101Scf00060g09020, Peinf101Scf00060g14007, Peinf101Scf00061g02028, Peinf101Scf00062g04017, Peinf101Scf00062g06027, Peinf101Scf00066g01009, Peinf101Scf00066g01020, Peinf101Scf00066g02056, Peinf101Scf00066g02063,
Peinf101Scf00068g06003, Peinf101Scf00070g00017, Peinf101Scf00070g08013, Peinf101Scf00071g01019, Peinf101Scf00071g07017, Peinf101Scf00071g11011, Peinf101Scf00071g15017, Peinf101Scf00071g22010, Peinf101Scf00073g01020, Peinf101Scf00073g12015, Peinf101Scf00073g12019, Peinf101Scf00073g14003, Peinf101Scf00073g15002, Peinf101Scf00076g02016, Peinf101Scf00076g16009, Peinf101Scf00077g04015, Peinf101Scf00078g01015, Peinf101Scf00078g02017, Peinf101Scf00078g04011, Peinf101Scf00078g04018, Peinf101Scf00078g06046, Peinf101Scf00081g00016, Peinf101Scf00082g17017, Peinf101Scf00082g20019, Peinf101Scf00082g23022,
Peinf101Scf00083g00015, Peinf101Scf00088g00014, Peinf101Scf00091g15013, Peinf101Scf00091g18013, Peinf101Scf00092g03019, Peinf101Scf00094g00005, Peinf101Scf00094g02025, Peinf101Scf00094g07014, Peinf101Scf00094g12004, Peinf101Scf00095g06008, Peinf101Scf00095g07001, Peinf101Scf00095g10006, Peinf101Scf00095g10007, Peinf101Scf00100g05004, Peinf101Scf00100g07007, Peinf101Scf00101g01032, Peinf101Scf00101g05053, Peinf101Scf00101t00001, Peinf101Scf00102g15006, Peinf101Scf00102g26015, Peinf101Scf00102t20001, Peinf101Scf00102t40001, Peinf101Scf00107g04022, Peinf101Scf00107g05008, Peinf101Scf00107g08016,
Peinf101Scf00107g08019, Peinf101Scf00113g03012, Peinf101Scf00113g05004, Peinf101Scf00113g06021, Peinf101Scf00114g07011, Peinf101Scf00116g06003, Peinf101Scf00116g11046, Peinf101Scf00118g03002, Peinf101Scf00118g09002, Peinf101Scf00118g09023, Peinf101Scf00120g07007, Peinf101Scf00120g08017, Peinf101Scf00120g11015, Peinf101Scf00120g14028, Peinf101Scf00120g14033, Peinf101Scf00120g15033, Peinf101Scf00122g03001, Peinf101Scf00122g05033, Peinf101Scf00123g01011, Peinf101Scf00125g04032, Peinf101Scf00125t00001, Peinf101Scf00128g00004, Peinf101Scf00131g14005, Peinf101Scf00131g16010, Peinf101Scf00132g14017,
Peinf101Scf00133g08017, Peinf101Scf00137g01019, Peinf101Scf00137g05003, Peinf101Scf00137g07018, Peinf101Scf00137g08017, Peinf101Scf00140g20009, Peinf101Scf00140g22015, Peinf101Scf00141g04012, Peinf101Scf00141g05010, Peinf101Scf00142g08001, Peinf101Scf00142g16006, Peinf101Scf00142t11001, Peinf101Scf00144g03027, Peinf101Scf00145g17003, Peinf101Scf00145g18030, Peinf101Scf00146g00005, Peinf101Scf00146g04054, Peinf101Scf00146g05033, Peinf101Scf00146g12032, Peinf101Scf00146g18035, Peinf101Scf00146g18036, Peinf101Scf00148g05018, Peinf101Scf00148g05021, Peinf101Scf00149g04010, Peinf101Scf00150g02015,
Peinf101Scf00150g02017, Peinf101Scf00150g09035, Peinf101Scf00151g07001, Peinf101Scf00151g10004, Peinf101Scf00151g10019, Peinf101Scf00151g11012, Peinf101Scf00151g15031, Peinf101Scf00151g16009, Peinf101Scf00152g02016, Peinf101Scf00152g11003, Peinf101Scf00152g14005, Peinf101Scf00154g00018, Peinf101Scf00160g14003, Peinf101Scf00160g14008, Peinf101Scf00167g05014, Peinf101Scf00167g07015, Peinf101Scf00167g09015, Peinf101Scf00168g05017, Peinf101Scf00169g01011, Peinf101Scf00169g08016, Peinf101Scf00170g02019, Peinf101Scf00170g06004, Peinf101Scf00171g02010, Peinf101Scf00172g05003, Peinf101Scf00173g03013,
Peinf101Scf00175g00002, Peinf101Scf00175g04022, Peinf101Scf00175g07005, Peinf101Scf00175g11019, Peinf101Scf00175g14019, Peinf101Scf00175g16025, Peinf101Scf00175g19010, Peinf101Scf00175g20004, Peinf101Scf00177g03016, Peinf101Scf00178g02022, Peinf101Scf00180g00007, Peinf101Scf00180g01011, Peinf101Scf00181g13011, Peinf101Scf00181g16030, Peinf101Scf00185g03018, Peinf101Scf00185g05004, Peinf101Scf00185g06026, Peinf101Scf00187g03019, Peinf101Scf00187g03020, Peinf101Scf00187g05018, Peinf101Scf00187g05025, Peinf101Scf00190g04016, Peinf101Scf00191g28005, Peinf101Scf00191g47005, Peinf101Scf00192g05006,
Peinf101Scf00192g10010, Peinf101Scf00193g09002, Peinf101Scf00193g12012, Peinf101Scf00193g12013, Peinf101Scf00193g14015, Peinf101Scf00197g03012, Peinf101Scf00197g09023, Peinf101Scf00197g10017, Peinf101Scf00197g10021, Peinf101Scf00197g11015, Peinf101Scf00197g12005, Peinf101Scf00197g12034, Peinf101Scf00197g17008, Peinf101Scf00197g20004, Peinf101Scf00197g28022, Peinf101Scf00197g29031, Peinf101Scf00198g07020, Peinf101Scf00199g14013, Peinf101Scf00199g19017, Peinf101Scf00200g07019, Peinf101Scf00204g03009, Peinf101Scf00204g08008, Peinf101Scf00206g09017, Peinf101Scf00207g04012, Peinf101Scf00208g00013,
Peinf101Scf00208g03001, Peinf101Scf00208g03002, Peinf101Scf00211g01010, Peinf101Scf00212g00001, Peinf101Scf00214g03023, Peinf101Scf00214g04024, Peinf101Scf00214g09015, Peinf101Scf00214g09017, Peinf101Scf00217g04015, Peinf101Scf00217g05001, Peinf101Scf00221g07020, Peinf101Scf00221g13020, Peinf101Scf00221g15003, Peinf101Scf00226g20003, Peinf101Scf00226g36002, Peinf101Scf00227g04011, Peinf101Scf00227g05007, Peinf101Scf00227g07002, Peinf101Scf00229g11020, Peinf101Scf00229g13015, Peinf101Scf00229g20030, Peinf101Scf00231g09013, Peinf101Scf00231g14005, Peinf101Scf00231g22020, Peinf101Scf00231t19001,
Peinf101Scf00232g02028, Peinf101Scf00232g06014, Peinf101Scf00234t04001, Peinf101Scf00235g10018, Peinf101Scf00236g05003, Peinf101Scf00236g09003, Peinf101Scf00236g09005, Peinf101Scf00236g12022, Peinf101Scf00236g19001, Peinf101Scf00236g19013, Peinf101Scf00236g20012, Peinf101Scf00236g20013, Peinf101Scf00236g21021, Peinf101Scf00236g27003, Peinf101Scf00236g27024, Peinf101Scf00236t27001, Peinf101Scf00237t01001, Peinf101Scf00239g14002, Peinf101Scf00240g01005, Peinf101Scf00244g05013, Peinf101Scf00244g09017, Peinf101Scf00244g15002, Peinf101Scf00244g19009, Peinf101Scf00248t02001, Peinf101Scf00249g02004,
Peinf101Scf00249g07024, Peinf101Scf00251g13019, Peinf101Scf00251g19016, Peinf101Scf00251g23017, Peinf101Scf00254g05020, Peinf101Scf00255g00015, Peinf101Scf00255g03029, Peinf101Scf00255g04035, Peinf101Scf00255g05032, Peinf101Scf00255g06065, Peinf101Scf00255g08034, Peinf101Scf00255g10035, Peinf101Scf00255g10038, Peinf101Scf00255g11037, Peinf101Scf00255g11043, Peinf101Scf00255t08001, Peinf101Scf00256g03009, Peinf101Scf00256g10011, Peinf101Scf00259g03018, Peinf101Scf00261g00028, Peinf101Scf00261g02016, Peinf101Scf00261g07002, Peinf101Scf00261g11013, Peinf101Scf00261g13017, Peinf101Scf00264g08025,
Peinf101Scf00267g00003, Peinf101Scf00267g02028, Peinf101Scf00267g17008, Peinf101Scf00267g21027, Peinf101Scf00267g22029, Peinf101Scf00269g04015, Peinf101Scf00270g03002, Peinf101Scf00277g07003, Peinf101Scf00277g08008, Peinf101Scf00277g13019, Peinf101Scf00277g15010, Peinf101Scf00278g00011, Peinf101Scf00278g02011, Peinf101Scf00278g05051, Peinf101Scf00281g03005, Peinf101Scf00284g04007, Peinf101Scf00286g02004, Peinf101Scf00286g07016, Peinf101Scf00288g03012, Peinf101Scf00288g04006, Peinf101Scf00289g03004, Peinf101Scf00289g11005, Peinf101Scf00295g02012, Peinf101Scf00296g01003, Peinf101Scf00301g05022,
Peinf101Scf00301t04001, Peinf101Scf00303g09004, Peinf101Scf00304g22002, Peinf101Scf00305g05010, Peinf101Scf00305g06006, Peinf101Scf00306g00010, Peinf101Scf00306g06009, Peinf101Scf00312g00018, Peinf101Scf00317g01023, Peinf101Scf00317g02005, Peinf101Scf00317g02033, Peinf101Scf00317g03030, Peinf101Scf00317g04018, Peinf101Scf00317g05034, Peinf101Scf00317t02001, Peinf101Scf00318g14007, Peinf101Scf00321g04001, Peinf101Scf00321g05015, Peinf101Scf00321g05021, Peinf101Scf00321g06014, Peinf101Scf00324g15009, Peinf101Scf00328g12007, Peinf101Scf00330g01013, Peinf101Scf00330g05005, Peinf101Scf00333g01006,
Peinf101Scf00336g08021, Peinf101Scf00336g16012, Peinf101Scf00337g01008, Peinf101Scf00337g05045, Peinf101Scf00338g08016, Peinf101Scf00339g05020, Peinf101Scf00345g05021, Peinf101Scf00347g05004, Peinf101Scf00348g00008, Peinf101Scf00351g11014, Peinf101Scf00355g03016, Peinf101Scf00357g02020, Peinf101Scf00357g02021, Peinf101Scf00357g07028, Peinf101Scf00357g09010, Peinf101Scf00357g09025, Peinf101Scf00358g03018, Peinf101Scf00358g04022, Peinf101Scf00359g00019, Peinf101Scf00359g03034, Peinf101Scf00359g04024, Peinf101Scf00359g06023, Peinf101Scf00359g06033, Peinf101Scf00360t02001, Peinf101Scf00361g04010,
Peinf101Scf00361g09029, Peinf101Scf00363g06015, Peinf101Scf00364g03018, Peinf101Scf00364g04016, Peinf101Scf00364g05022, Peinf101Scf00364g06013, Peinf101Scf00364g09016, Peinf101Scf00364g11020, Peinf101Scf00366g02021, Peinf101Scf00370g03017, Peinf101Scf00370g09001, Peinf101Scf00373g18020, Peinf101Scf00373g19015, Peinf101Scf00373g22015, Peinf101Scf00376g00018, Peinf101Scf00378g00001, Peinf101Scf00378g00011, Peinf101Scf00382g02010, Peinf101Scf00382g12002, Peinf101Scf00382g16017, Peinf101Scf00384g03006, Peinf101Scf00384g04008, Peinf101Scf00384g05022, Peinf101Scf00384g07035, Peinf101Scf00384g08035,
Peinf101Scf00386g02020, Peinf101Scf00386g07018, Peinf101Scf00390g00006, Peinf101Scf00391g01014, Peinf101Scf00392g00004, Peinf101Scf00392g01004, Peinf101Scf00392g01018, Peinf101Scf00392g01021, Peinf101Scf00393g02016, Peinf101Scf00393g04002, Peinf101Scf00394g11010, Peinf101Scf00395g02034, Peinf101Scf00395g04019, Peinf101Scf00395g04029, Peinf101Scf00395g05007, Peinf101Scf00395g05015, Peinf101Scf00397g04004, Peinf101Scf00400g08017, Peinf101Scf00403g04007, Peinf101Scf00404g00011, Peinf101Scf00405g19025, Peinf101Scf00408g03010, Peinf101Scf00408g04003, Peinf101Scf00408g09005, Peinf101Scf00409g04020,
Peinf101Scf00410g00001, Peinf101Scf00410g01006, Peinf101Scf00413g13042, Peinf101Scf00415g01004, Peinf101Scf00415g09003, Peinf101Scf00415g16017, Peinf101Scf00416g04018, Peinf101Scf00416g16011, Peinf101Scf00416g23029, Peinf101Scf00421g07002, Peinf101Scf00421g07016, Peinf101Scf00421g19014, Peinf101Scf00421g22017, Peinf101Scf00421g28015, Peinf101Scf00426g05012, Peinf101Scf00427g02012, Peinf101Scf00427g12013, Peinf101Scf00427g16026, Peinf101Scf00429g00001, Peinf101Scf00434g07019, Peinf101Scf00434g10032, Peinf101Scf00435g00009, Peinf101Scf00435g05001, Peinf101Scf00437g06012, Peinf101Scf00438g01001,
Peinf101Scf00438g01006, Peinf101Scf00439g00015, Peinf101Scf00441g04005, Peinf101Scf00441g06024, Peinf101Scf00442g00004, Peinf101Scf00442g00013, Peinf101Scf00442g04002, Peinf101Scf00444g13001, Peinf101Scf00444g14020, Peinf101Scf00445g01005, Peinf101Scf00445g02021, Peinf101Scf00445g22020, Peinf101Scf00446g00030, Peinf101Scf00456g03019, Peinf101Scf00456t07001, Peinf101Scf00457g09032, Peinf101Scf00457g09037, Peinf101Scf00457g15006, Peinf101Scf00457g25025, Peinf101Scf00459g01015, Peinf101Scf00459g03023, Peinf101Scf00459g05030, Peinf101Scf00461g01024, Peinf101Scf00461g02025, Peinf101Scf00461g04020,
Peinf101Scf00461g07002, Peinf101Scf00464g07005, Peinf101Scf00465g03026, Peinf101Scf00468g01021, Peinf101Scf00468g02025, Peinf101Scf00468g02026, Peinf101Scf00468g03017, Peinf101Scf00468g05006, Peinf101Scf00470g05028, Peinf101Scf00471g01033, Peinf101Scf00471g04013, Peinf101Scf00471g04019, Peinf101Scf00471g04026, Peinf101Scf00471g10015, Peinf101Scf00471g11020, Peinf101Scf00471g11024, Peinf101Scf00471g13009, Peinf101Scf00471g16029, Peinf101Scf00471g17025, Peinf101Scf00471g18005, Peinf101Scf00471g18048, Peinf101Scf00476g05019, Peinf101Scf00476g06042, Peinf101Scf00476g11009, Peinf101Scf00476g12016,
Peinf101Scf00478g02002, Peinf101Scf00480g09005, Peinf101Scf00480g11010, Peinf101Scf00480g11015, Peinf101Scf00482g02007, Peinf101Scf00482g02011, Peinf101Scf00482g02024, Peinf101Scf00482g06042, Peinf101Scf00482g08060, Peinf101Scf00484g01011, Peinf101Scf00487g01007, Peinf101Scf00487g04023, Peinf101Scf00487g06013, Peinf101Scf00487g15003, Peinf101Scf00487g16020, Peinf101Scf00487g18015, Peinf101Scf00488g00001, Peinf101Scf00493g00004, Peinf101Scf00493g00030, Peinf101Scf00494g03011, Peinf101Scf00495g06008, Peinf101Scf00498t00001, Peinf101Scf00500g01009, Peinf101Scf00500g02025, Peinf101Scf00500g03003,
Peinf101Scf00500g03024, Peinf101Scf00500g04024, Peinf101Scf00500g07001, Peinf101Scf00500g07031, Peinf101Scf00500g10003, Peinf101Scf00500g10039, Peinf101Scf00500g11028, Peinf101Scf00500g16011, Peinf101Scf00500g16037, Peinf101Scf00500g18029, Peinf101Scf00500g19001, Peinf101Scf00500g20022, Peinf101Scf00500g20023, Peinf101Scf00500g20024, Peinf101Scf00501g00006, Peinf101Scf00501g04010, Peinf101Scf00504g17002, Peinf101Scf00506g00020, Peinf101Scf00506g00022, Peinf101Scf00506g00024, Peinf101Scf00506g02014, Peinf101Scf00506g02038, Peinf101Scf00506g05012, Peinf101Scf00506g07005, Peinf101Scf00506g10018,
Peinf101Scf00506g11025, Peinf101Scf00506g18001, Peinf101Scf00506g19003, Peinf101Scf00507g05009, Peinf101Scf00507g15013, Peinf101Scf00511g01009, Peinf101Scf00516g03009, Peinf101Scf00516t03001, Peinf101Scf00517g00023, Peinf101Scf00519g02003, Peinf101Scf00520g07009, Peinf101Scf00522g04018, Peinf101Scf00522g04021, Peinf101Scf00522g05011, Peinf101Scf00524g00005, Peinf101Scf00526g05016, Peinf101Scf00527g02006, Peinf101Scf00527g05012, Peinf101Scf00527g09013, Peinf101Scf00529g02013, Peinf101Scf00530g02012, Peinf101Scf00536g11007, Peinf101Scf00539g05011, Peinf101Scf00540g03015, Peinf101Scf00540g06018,
Peinf101Scf00540g08006, Peinf101Scf00542g00008, Peinf101Scf00544g01022, Peinf101Scf00545g07016, Peinf101Scf00546g02018, Peinf101Scf00546g06023, Peinf101Scf00548g02018, Peinf101Scf00551g00007, Peinf101Scf00553g00015, Peinf101Scf00554g03013, Peinf101Scf00554g05017, Peinf101Scf00558g02017, Peinf101Scf00558g03009, Peinf101Scf00558g08002, Peinf101Scf00558g09007, Peinf101Scf00559g14003, Peinf101Scf00559g16004, Peinf101Scf00562g00013, Peinf101Scf00562g10022, Peinf101Scf00564g10007, Peinf101Scf00567g00016, Peinf101Scf00567g02043, Peinf101Scf00567g05016, Peinf101Scf00567g06011, Peinf101Scf00569g06025,
Peinf101Scf00569g09013, Peinf101Scf00571g08015, Peinf101Scf00571g18008, Peinf101Scf00571g18015, Peinf101Scf00571g20004, Peinf101Scf00575g03002, Peinf101Scf00575g04021, Peinf101Scf00577g03006, Peinf101Scf00577g05016, Peinf101Scf00578g00005, Peinf101Scf00578g02018, Peinf101Scf00578g04018, Peinf101Scf00579g00015, Peinf101Scf00582g03006, Peinf101Scf00586g03009, Peinf101Scf00586g10027, Peinf101Scf00590g12018, Peinf101Scf00590g18015, Peinf101Scf00590g25003, Peinf101Scf00590g27003, Peinf101Scf00590g30003, Peinf101Scf00590g37005, Peinf101Scf00590g41007, Peinf101Scf00594g00001, Peinf101Scf00594g12001,
Peinf101Scf00594g12003, Peinf101Scf00594g12009, Peinf101Scf00594g14031, Peinf101Scf00594g14032, Peinf101Scf00594g19023, Peinf101Scf00594g22022, Peinf101Scf00600g07004, Peinf101Scf00601g01002, Peinf101Scf00601g04007, Peinf101Scf00604g00011, Peinf101Scf00604g01021, Peinf101Scf00606g01021, Peinf101Scf00606g02020, Peinf101Scf00606g07017, Peinf101Scf00606g08018, Peinf101Scf00610g10016, Peinf101Scf00613g04009, Peinf101Scf00614g00012, Peinf101Scf00614g05003, Peinf101Scf00614g06035, Peinf101Scf00614g08002, Peinf101Scf00614g09018, Peinf101Scf00614g12004, Peinf101Scf00614g13014, Peinf101Scf00620g00006,
Peinf101Scf00620g03018, Peinf101Scf00620g05009, Peinf101Scf00629g06006, Peinf101Scf00629g07021, Peinf101Scf00633g03023, Peinf101Scf00633g06025, Peinf101Scf00639g01015, Peinf101Scf00641g01013, Peinf101Scf00641g01014, Peinf101Scf00645g03009, Peinf101Scf00645g05011, Peinf101Scf00645g08021, Peinf101Scf00650g00019, Peinf101Scf00650g08027, Peinf101Scf00650g09017, Peinf101Scf00650g10009, Peinf101Scf00650g13047, Peinf101Scf00650g14033, Peinf101Scf00650g29060, Peinf101Scf00650t22001, Peinf101Scf00652g00016, Peinf101Scf00652g03028, Peinf101Scf00652g08004, Peinf101Scf00652g12007, Peinf101Scf00655g12001,
Peinf101Scf00657g03026, Peinf101Scf00657g05018, Peinf101Scf00657t08002, Peinf101Scf00661g00022, Peinf101Scf00661g01001, Peinf101Scf00661g01028, Peinf101Scf00661g02041, Peinf101Scf00661g05059, Peinf101Scf00664g08011, Peinf101Scf00665g01001, Peinf101Scf00665g02030, Peinf101Scf00665g06025, Peinf101Scf00665g08043, Peinf101Scf00665g11019, Peinf101Scf00665g14019, Peinf101Scf00665g15035, Peinf101Scf00665g19001, Peinf101Scf00668g02011, Peinf101Scf00670g03019, Peinf101Scf00670g09024, Peinf101Scf00671g00004, Peinf101Scf00674g04008, Peinf101Scf00674g05006, Peinf101Scf00674g06003, Peinf101Scf00674g07018,
Peinf101Scf00678g00003, Peinf101Scf00678g03008, Peinf101Scf00679g01022, Peinf101Scf00679g09012, Peinf101Scf00679g12019, Peinf101Scf00680g05001, Peinf101Scf00680g06003, Peinf101Scf00680g07024, Peinf101Scf00680t03002, Peinf101Scf00682g01030, Peinf101Scf00682g01059, Peinf101Scf00682g01070, Peinf101Scf00685g08008, Peinf101Scf00688g11022, Peinf101Scf00689g00015, Peinf101Scf00689g01004, Peinf101Scf00692g00014, Peinf101Scf00692g00016, Peinf101Scf00692g09015, Peinf101Scf00692g13004, Peinf101Scf00692g15015, Peinf101Scf00692g16008, Peinf101Scf00692g19020, Peinf101Scf00692g21025, Peinf101Scf00698g02036,
Peinf101Scf00699g02021, Peinf101Scf00702g07015, Peinf101Scf00702g08020, Peinf101Scf00702g13012, Peinf101Scf00706g02008, Peinf101Scf00713g02002, Peinf101Scf00713g03023, Peinf101Scf00713g04006, Peinf101Scf00713g08006, Peinf101Scf00713g09017, Peinf101Scf00713g10018, Peinf101Scf00714g05018, Peinf101Scf00714t01001, Peinf101Scf00716g03007, Peinf101Scf00716g03008, Peinf101Scf00716g05004, Peinf101Scf00722g00007, Peinf101Scf00723g06016, Peinf101Scf00723g06017, Peinf101Scf00728g05036, Peinf101Scf00728g05037, Peinf101Scf00731g00017, Peinf101Scf00732g00006, Peinf101Scf00732g01016, Peinf101Scf00732g01021,
Peinf101Scf00733g05002, Peinf101Scf00734g00015, Peinf101Scf00734g01017, Peinf101Scf00734g01019, Peinf101Scf00734g06016, Peinf101Scf00735g03003, Peinf101Scf00735g05014, Peinf101Scf00735g07002, Peinf101Scf00736g02023, Peinf101Scf00736g18006, Peinf101Scf00736g18019, Peinf101Scf00736g23017, Peinf101Scf00736g29005, Peinf101Scf00737g05013, Peinf101Scf00743g02029, Peinf101Scf00743g05017, Peinf101Scf00743g07018, Peinf101Scf00745g00016, Peinf101Scf00746g02002, Peinf101Scf00746g06001, Peinf101Scf00747g00016, Peinf101Scf00750g05020, Peinf101Scf00753g13021, Peinf101Scf00753g15010, Peinf101Scf00753g18019,
Peinf101Scf00755g00011, Peinf101Scf00755g06003, Peinf101Scf00756g02017, Peinf101Scf00762g12016, Peinf101Scf00763g01026, Peinf101Scf00772g02013, Peinf101Scf00774g00003, Peinf101Scf00774g04004, Peinf101Scf00774t03001, Peinf101Scf00776g00030, Peinf101Scf00777g02027, Peinf101Scf00777g03004, Peinf101Scf00777g03005, Peinf101Scf00778g19012, Peinf101Scf00778g19014, Peinf101Scf00778t19001, Peinf101Scf00780g00006, Peinf101Scf00782g04019, Peinf101Scf00782g05004, Peinf101Scf00782g10039, Peinf101Scf00782g11007, Peinf101Scf00782g11028, Peinf101Scf00782g16003, Peinf101Scf00783g00012, Peinf101Scf00784g02019,
Peinf101Scf00789g01015, Peinf101Scf00791g00028, Peinf101Scf00791g00038, Peinf101Scf00791g00039, Peinf101Scf00791g01018, Peinf101Scf00791g01030, Peinf101Scf00791g02013, Peinf101Scf00791g06002, Peinf101Scf00791g08033, Peinf101Scf00791g09028, Peinf101Scf00791g12003, Peinf101Scf00791t08001, Peinf101Scf00792g00016, Peinf101Scf00792g00018, Peinf101Scf00792g00022, Peinf101Scf00792t00001, Peinf101Scf00793g02022, Peinf101Scf00793g07002, Peinf101Scf00796g00014, Peinf101Scf00796g03025, Peinf101Scf00797g02006, Peinf101Scf00797g11017, Peinf101Scf00797g17004, Peinf101Scf00805g06017, Peinf101Scf00809g00018,
Peinf101Scf00809g03011, Peinf101Scf00809g03018, Peinf101Scf00809g06018, Peinf101Scf00809g06022, Peinf101Scf00809g07018, Peinf101Scf00811g00047, Peinf101Scf00813g00006, Peinf101Scf00813g00007, Peinf101Scf00816g06004, Peinf101Scf00816g08002, Peinf101Scf00820g00034, Peinf101Scf00823g13030, Peinf101Scf00824g02026, Peinf101Scf00829g00015, Peinf101Scf00832g03004, Peinf101Scf00834g01010, Peinf101Scf00834g01011, Peinf101Scf00835g05017, Peinf101Scf00835g06027, Peinf101Scf00837g05008, Peinf101Scf00838g06003, Peinf101Scf00845g00008, Peinf101Scf00845g01013, Peinf101Scf00845g01014, Peinf101Scf00848g05016,
Peinf101Scf00848g07006, Peinf101Scf00848g14009, Peinf101Scf00850g05006, Peinf101Scf00857g06001, Peinf101Scf00871g08012, Peinf101Scf00871g09016, Peinf101Scf00872g05016, Peinf101Scf00872g10024, Peinf101Scf00872g14007, Peinf101Scf00872g15034, Peinf101Scf00872g15054, Peinf101Scf00878g04014, Peinf101Scf00879g01008, Peinf101Scf00879g03016, Peinf101Scf00879g08004, Peinf101Scf00879g10014, Peinf101Scf00882g02017, Peinf101Scf00883g13004, Peinf101Scf00887g01030, Peinf101Scf00887g04013, Peinf101Scf00887g05032, Peinf101Scf00887g05037, Peinf101Scf00888g02010, Peinf101Scf00888g04014, Peinf101Scf00888g04015,
Peinf101Scf00889g00013, Peinf101Scf00889g00020, Peinf101Scf00889g00022, Peinf101Scf00889g01002, Peinf101Scf00889g03041, Peinf101Scf00889g05003, Peinf101Scf00889g05025, Peinf101Scf00889g07002, Peinf101Scf00889g07042, Peinf101Scf00889g08031, Peinf101Scf00889g09017, Peinf101Scf00889g10035, Peinf101Scf00889g12012, Peinf101Scf00889g15030, Peinf101Scf00889g16028, Peinf101Scf00889g16029, Peinf101Scf00889g17007, Peinf101Scf00889g18035, Peinf101Scf00889g19022, Peinf101Scf00889g20027, Peinf101Scf00890t00001, Peinf101Scf00900g03017, Peinf101Scf00901g02003, Peinf101Scf00901g04011, Peinf101Scf00903g00001,
Peinf101Scf00909g00003, Peinf101Scf00909g03002, Peinf101Scf00909g05015, Peinf101Scf00909g08007, Peinf101Scf00911g02011, Peinf101Scf00914g04003, Peinf101Scf00914g04043, Peinf101Scf00914g04051, Peinf101Scf00914g05032, Peinf101Scf00914g06022, Peinf101Scf00914g06025, Peinf101Scf00914g06029, Peinf101Scf00914g07054, Peinf101Scf00918g03021, Peinf101Scf00918g05023, Peinf101Scf00921g02004, Peinf101Scf00923g06029, Peinf101Scf00925g14001, Peinf101Scf00925g16012, Peinf101Scf00926g06004, Peinf101Scf00928g08029, Peinf101Scf00930g02016, Peinf101Scf00930g05002, Peinf101Scf00930g11010, Peinf101Scf00931g03017
